Glycerolipid metabolism in Pseudoclavibacter helvolus G8
Subsystem of EMBL GEMs Pseudoclavibacter helvolus G8, a genome-scale metabolic model of Pseudoclavibacter helvolus G8. It holds 3 reactions and 4 genes.
The model file names no subsystems; reactions are grouped by the subsystem or pathway that their identifiers have in BiGG, VMH, KEGG or MetaCyc, so a group may be only a fragment of its pathway.

1. Alcohol dehydrogenase  glycerol  NADP, EC 1.1.1.72
   D-Glyceraldehyde + H+ + NADPH → Glycerol + NADP+  (cytosol)
   Genes: WP_068494761.1 or WP_068495339.1

2. Dihydroxyacetone kinase, EC 2.7.1.29
   ATP + Dihydroxyacetone → ADP + Dihydroxyacetone phosphate + H+  (cytosol)
   Genes: WP_082805817.1

3. D-Glyceraldehyde dehydrogenase, EC 1.2.1.3
   D-Glyceraldehyde + H2O + NAD+ → (R)-Glycerate + 2 H+ + NADH  (cytosol)
   Genes: WP_068481835.1